USP20
Organism: Homo sapiens
Modification: phosphorylation
Evidence: text mining, prediction, high-throughput screens or automatic expansion of pathway diagrams; not curated as such by hand; the effect may be indirect
Protein name: Ubiquitin carboxyl-terminal hydrolase 20

Proteins and sites reported downstream:
USP20: Ser132 [REACH]